One subsystem of Path2Models BMID000000141967, a genome-scale metabolic model of Aedes aegypti: 6 reactions and 17 genes.
The model assigns no subsystems; reactions are grouped by the KEGG pathway of their KEGG reaction, so a group may be only a fragment of its pathway. Arrows are two-way because the pipeline did not curate directions.

reaction | equation | compartment | EC | gene rule | PMID
Glutathione: 15-HPETE oxidoreductase | 15(S)-HPETE(1-) + 2 glutathione <=> glutathione disulfide(2-) + H2O + 15(S)-HETE(1-) | intracellular | 1.11.1.9 | AaeL_AAEL008397 or AaeL_AAEL012069 | -
Glutathione: 5-HPETE oxidoreductase | 2 glutathione + 5(S)-HPTE <=> glutathione disulfide(2-) + H2O + 5-hydroxy-6E,8Z,11Z,14Z-icosatetraenoate | intracellular | 1.11.1.9 | AaeL_AAEL008397 or AaeL_AAEL012069 | -
Phosphatidylcholine 2-acylhydrolase | arachidonate + 1-acylglycerophosphocholine <=> a 1,2-diacyl-sn-glycero-3-phosphocholine + H2O | intracellular | 3.1.1.4 | AaeL_AAEL001523 or AaeL_AAEL001528 or AaeL_AAEL003561 or AaeL_AAEL009679 or AaeL_AAEL012835 or AaeL_AAEL013979 or AaeL_AAEL014113 | -
(7E,9E,11Z,14Z)-(5S,6S)-5,6-Epoxyicosa-7,9,11,14-tetraenoate hydrolase | H2O + leukotriene A4(1-) <=> leukotriene B4(1-) | intracellular | 3.3.2.6 | AaeL_AAEL003666 | -
(5-Glutamyl)-peptide:amino-acid 5-glutamyltransferase | H(+) + an L-amino acid + leukotriene C4 <=> 5-L-glutamyl amino acid + leukotriene D4 | intracellular | 2.3.2.2 | AaeL_AAEL004240 or AaeL_AAEL010935 or AaeL_AAEL011822 or AaeL_AAEL011823 | -
(5Z,13E)-(15S)-9alpha,11alpha-epidioxy-15-hydroxyprosta-5,13- dienoate E-isomerase | prostaglandin H2(1-) <=> prostaglandin E2 | intracellular | 5.3.99.3 | AaeL_AAEL008776 or AaeL_AAEL008783 or AaeL_AAEL014943 | -

Genes: AaeL_AAEL008397, AaeL_AAEL012069, AaeL_AAEL001523, AaeL_AAEL001528, AaeL_AAEL003561, AaeL_AAEL009679, AaeL_AAEL012835, AaeL_AAEL013979, AaeL_AAEL014113, AaeL_AAEL003666, AaeL_AAEL004240, AaeL_AAEL010935, AaeL_AAEL011822, AaeL_AAEL011823, AaeL_AAEL008776, AaeL_AAEL008783, AaeL_AAEL014943

Subsystem: Arachidonic acid metabolism